Organism: Brachypodium distachyon
Source: PlantRegMap
Method: promoter scan with the factor's binding motif, no further support

Genes with the motif in their promoter (807):
Bradi1g32671 Bradi2g46700 Bradi2g04230 Bradi3g41735 Bradi1g74270 Bradi1g42556 Bradi4g03710 Bradi1g60080 Bradi3g18930 Bradi1g55440 Bradi5g21710 Bradi1g19890 Bradi1g06280 Bradi5g00630 Bradi4g19615 Bradi1g27807 Bradi2g28143 Bradi2g12420 Bradi4g14150 Bradi2g23940 Bradi2g26870 Bradi3g55940 Bradi4g39870 Bradi5g20990 Bradi4g35570
Bradi2g25677 Bradi1g01930 Bradi3g35000 Bradi2g39493 Bradi3g10482 Bradi1g26550 Bradi3g38470 Bradi2g22680 Bradi1g52567 Bradi3g06160 Bradi5g16160 Bradi3g36174 Bradi1g52660 Bradi4g29500 Bradi1g18860 Bradi1g35620 Bradi5g20960 Bradi1g58160 Bradi3g53334 Bradi1g69044 Bradi1g44870 Bradi4g31050 Bradi2g12980 Bradi3g22527 Bradi1g25175
Bradi2g44170 Bradi3g53560 Bradi1g70540 Bradi1g17098 Bradi3g52447 Bradi1g29167 Bradi5g12530 Bradi2g12150 Bradi2g59850 Bradi5g03455 Bradi3g46737 Bradi2g38978 Bradi1g18890 Bradi4g11614 Bradi5g18290 Bradi3g53341 Bradi2g06135 Bradi1g26912 Bradi4g29520 Bradi1g77850 Bradi1g34225 Bradi1g05390 Bradi2g25250 Bradi4g40590 Bradi3g15380
Bradi1g01130 Bradi5g03565 Bradi1g05306 Bradi1g26736 Bradi3g47456 Bradi4g15010 Bradi1g25293 Bradi5g09470 Bradi1g52500 Bradi3g49260 Bradi2g14138 Bradi5g21370 Bradi3g40343 Bradi4g37420 Bradi3g07275 Bradi1g35442 Bradi1g49330 Bradi1g65433 Bradi1g26337 Bradi4g04493 Bradi1g30230 Bradi5g16660 Bradi1g51520 Bradi1g65800 Bradi4g33550
Bradi4g39302 Bradi1g22560 Bradi3g42657 Bradi1g74922 Bradi1g07133 Bradi3g17960 Bradi3g17400 Bradi2g53960 Bradi2g23705 Bradi3g48097 Bradi1g26526 Bradi2g45830 Bradi4g23682 Bradi2g62490 Bradi4g04236 Bradi3g46140 Bradi3g04773 Bradi2g47140 Bradi4g05210 Bradi2g61017 Bradi3g43677 Bradi5g13280 Bradi1g19777 Bradi2g51240 Bradi1g01172
Bradi2g52270 Bradi3g37551 Bradi2g49500 Bradi5g02885 Bradi4g35930 Bradi2g09777 Bradi3g36335 Bradi1g05116 Bradi1g09225 Bradi1g28540 Bradi2g28095 Bradi3g44071 Bradi4g31310 Bradi1g67570 Bradi1g07430 Bradi3g40520 Bradi1g08740 Bradi3g59480 Bradi2g17059 Bradi2g19214 Bradi1g62855 Bradi5g22220 Bradi2g11807 Bradi3g55700 Bradi1g77791
Bradi4g19130 Bradi3g40250 Bradi2g40492 Bradi3g11930 Bradi3g26990 Bradi1g75087 Bradi1g09270 Bradi3g41770 Bradi1g52360 Bradi2g52130 Bradi4g05386 Bradi5g07750 Bradi4g35200 Bradi4g05370 Bradi1g29350 Bradi3g36465 Bradi1g33290 Bradi2g53970 Bradi5g25810 Bradi2g48547 Bradi2g25160 Bradi2g31640 Bradi2g58860 Bradi1g37826 Bradi1g43451
Bradi5g26500 Bradi4g42490 Bradi3g02570 Bradi1g47170 Bradi4g36190 Bradi1g30323 Bradi4g23314 Bradi1g25095 Bradi4g35100 Bradi2g04303 Bradi1g64210 Bradi5g22100 Bradi3g49747 Bradi3g16170 Bradi1g26380 Bradi4g11330 Bradi3g09702 Bradi4g12180 Bradi2g21170 Bradi1g21640 Bradi1g78050 Bradi2g33640 Bradi2g12160 Bradi2g09530 Bradi5g10432
Bradi4g35720 Bradi2g59910 Bradi4g39790 Bradi3g03870 Bradi2g11990 Bradi3g21287 Bradi2g05777 Bradi3g30070 Bradi3g55710 Bradi5g07380 Bradi3g40210 Bradi1g02630 Bradi3g36270 Bradi3g31913 Bradi1g12410 Bradi2g19030 Bradi5g02324 Bradi1g73100 Bradi2g00456 Bradi1g12377 Bradi4g41377 Bradi3g26910 Bradi1g28790 Bradi5g23110 Bradi4g43823
Bradi5g10670 Bradi2g55213 Bradi3g23180 Bradi2g07790 Bradi1g07830 Bradi1g25100 Bradi1g13367 Bradi4g08490 Bradi4g31367 Bradi3g30580 Bradi1g03730 Bradi4g07370 Bradi2g62237 Bradi2g14365 Bradi3g26750 Bradi1g75707 Bradi3g50040 Bradi4g22137 Bradi1g73870 Bradi2g18491 Bradi4g28962 Bradi2g56662 Bradi2g25010 Bradi2g00783 Bradi2g50895
Bradi1g24753 Bradi3g48110 Bradi4g22230 Bradi3g17519 Bradi3g28130 Bradi1g49950 Bradi2g11020 Bradi3g52190 Bradi1g51770 Bradi1g52350 Bradi2g20240 Bradi2g17330 Bradi2g19415 Bradi4g11523 Bradi1g34190 Bradi1g07760 Bradi2g37230 Bradi2g03108 Bradi1g64200 Bradi3g43810 Bradi1g32770 Bradi3g37290 Bradi3g13494 Bradi2g49182 Bradi3g43230
Bradi3g59577 Bradi3g07244 Bradi4g38030 Bradi4g12160 Bradi3g46728 Bradi1g22510 Bradi3g46830 Bradi3g47605 Bradi4g31480 Bradi2g40800 Bradi1g46547 Bradi2g00530 Bradi2g59124 Bradi1g59310 Bradi1g45861 Bradi3g04391 Bradi3g49570 Bradi1g53650 Bradi5g24680 Bradi2g16550 Bradi3g41377 Bradi1g77500 Bradi3g02800 Bradi3g18830 Bradi4g45200
Bradi1g48375 Bradi4g40490 Bradi2g22520 Bradi4g23622 Bradi1g30222 Bradi3g10380 Bradi3g51680 Bradi1g45732 Bradi3g05500 Bradi1g16490 Bradi5g11130 Bradi5g25300 Bradi1g55460 Bradi1g33505 Bradi1g21075 Bradi2g60230 Bradi4g08560 Bradi3g32036 Bradi2g47867 Bradi3g38480 Bradi5g08707 Bradi3g40596 Bradi3g00857 Bradi2g07560 Bradi1g62800
Bradi1g05110 Bradi1g50660 Bradi4g42817 Bradi4g12883 Bradi4g30260 Bradi2g33545 Bradi3g37920 Bradi4g34120 Bradi2g41680 Bradi3g17842 Bradi4g07167 Bradi1g64226 Bradi3g14490 Bradi2g21850 Bradi1g65610 Bradi1g18790 Bradi1g30550 Bradi2g46660 Bradi3g41320 Bradi2g61000 Bradi4g16238 Bradi1g22770 Bradi1g11573 Bradi4g24650 Bradi3g38702
Bradi5g03020 Bradi1g02890 Bradi1g49050 Bradi4g42180 Bradi3g29087 Bradi2g31580 Bradi2g02628 Bradi2g09211 Bradi5g07220 Bradi1g26217 Bradi2g43050 Bradi2g40807 Bradi4g02553 Bradi4g45190 Bradi1g61470 Bradi5g08857 Bradi1g47581 Bradi4g02324 Bradi1g69510 Bradi2g32250 Bradi1g18360 Bradi1g78020 Bradi5g11082 Bradi4g16674 Bradi4g13060
Bradi4g04720 Bradi1g06907 Bradi4g18820 Bradi2g44987 Bradi2g03985 Bradi3g33920 Bradi3g13260 Bradi2g08810 Bradi2g22490 Bradi1g03827 Bradi5g01737 Bradi1g77080 Bradi2g19293 Bradi3g59718 Bradi3g31090 Bradi3g11520 Bradi3g01620 Bradi2g51230 Bradi1g12140 Bradi2g45437 Bradi3g18330 Bradi2g08460 Bradi1g01170 Bradi5g22175 Bradi1g60320
Bradi3g14590 Bradi1g66731 Bradi1g12630 Bradi2g11610 Bradi5g07190 Bradi2g23250 Bradi1g60570 Bradi3g30547 Bradi4g36077 Bradi1g05500 Bradi2g36937 Bradi5g01389 Bradi2g03130 Bradi4g33970 Bradi5g07810 Bradi3g09670 Bradi2g26121 Bradi2g51990 Bradi3g28076 Bradi1g57297 Bradi1g39190 Bradi3g28200 Bradi2g01827 Bradi2g38890 Bradi1g42031
Bradi1g33500 Bradi2g29342 Bradi1g76296 Bradi2g13645 Bradi3g09010 Bradi2g16511 Bradi3g48815 Bradi2g23882 Bradi1g48460 Bradi3g32730 Bradi1g76015 Bradi4g04105 Bradi3g38560 Bradi4g25520 Bradi2g45050 Bradi1g29485 Bradi2g02868 Bradi3g33490 Bradi3g45427 Bradi2g11550 Bradi2g09380 Bradi5g23651 Bradi4g21747 Bradi4g18730 Bradi4g03293
Bradi4g01526 Bradi2g37740 Bradi4g36780 Bradi1g65870 Bradi4g08930 Bradi3g10874 Bradi1g09570 Bradi1g68060 Bradi2g41675 Bradi1g18428 Bradi1g63605 Bradi4g30940 Bradi1g22250 Bradi3g34540 Bradi4g06942 Bradi1g52120 Bradi2g21837 Bradi3g02510 Bradi1g13226 Bradi5g09714 Bradi1g60840 Bradi4g07847 Bradi5g11135 Bradi4g40710 Bradi2g50580
Bradi2g58170 Bradi3g48281 Bradi1g19310 Bradi3g19380 Bradi4g24670 Bradi3g01143 Bradi1g43680 Bradi3g16890 Bradi1g41947 Bradi2g02203 Bradi3g05800 Bradi3g22502 Bradi2g44340 Bradi1g51850 Bradi3g09017 Bradi5g14470 Bradi2g58987 Bradi1g27197 Bradi3g07242 Bradi5g21130 Bradi5g23973 Bradi1g06030 Bradi3g39800 Bradi2g19160 Bradi4g23550
Bradi1g11435 Bradi1g35990 Bradi4g23180 Bradi2g35950 Bradi2g35494 Bradi2g36875 Bradi4g29440 Bradi3g10593 Bradi4g09417 Bradi5g16655 Bradi2g55240 Bradi1g58592 Bradi4g27880 Bradi1g50130 Bradi1g33165 Bradi3g27541 Bradi1g01030 Bradi1g56680 Bradi2g14353 Bradi2g34580 Bradi3g21360 Bradi2g16710 Bradi4g23227 Bradi1g03840 Bradi2g07275
Bradi2g17200 Bradi1g04625 Bradi3g17718 Bradi3g40460 Bradi5g03174 Bradi2g12080 Bradi4g28150 Bradi1g34857 Bradi3g14330 Bradi1g15780 Bradi4g09253 Bradi3g54047 Bradi4g23340 Bradi3g23055 Bradi1g01250 Bradi2g42160 Bradi5g03190 Bradi1g02040 Bradi4g12809 Bradi2g07730 Bradi2g25745 Bradi4g44200 Bradi1g72920 Bradi1g02030 Bradi1g71360
Bradi1g43220 Bradi2g11370 Bradi3g47010 Bradi4g26260 Bradi1g46420 Bradi1g15950 Bradi3g05115 Bradi3g28977 Bradi1g21610 Bradi4g37210 Bradi1g28960 Bradi5g24610 Bradi1g68620 Bradi4g14950 Bradi3g41284 Bradi4g16480 Bradi2g23390 Bradi3g15595 Bradi1g29723 Bradi2g25533 Bradi1g65400 Bradi2g35460 Bradi4g18013 Bradi2g37440 Bradi1g56533
Bradi1g29060 Bradi1g30400 Bradi1g26740 Bradi3g42110 Bradi3g33728 Bradi2g41741 Bradi1g05983 Bradi3g06080 Bradi1g66205 Bradi3g18070 Bradi1g11270 Bradi4g23367 Bradi3g21460 Bradi5g17075 Bradi3g51120 Bradi2g50125 Bradi5g12165 Bradi1g70700 Bradi1g76340 Bradi1g02540 Bradi3g07070 Bradi4g07630 Bradi2g24810 Bradi1g52735 Bradi3g37047
Bradi1g03610 Bradi4g13200 Bradi1g21966 Bradi1g71800 Bradi2g02297 Bradi2g06555 Bradi4g01290 Bradi5g15510 Bradi1g50832 Bradi1g21420 Bradi5g24268 Bradi1g28795 Bradi3g23235 Bradi4g16010 Bradi4g27620 Bradi1g26920 Bradi3g05060 Bradi3g35160 Bradi3g14820 Bradi1g49047 Bradi3g06140 Bradi3g29797 Bradi2g25905 Bradi2g51490 Bradi3g39680
Bradi3g35197 Bradi2g06340 Bradi1g20360 Bradi4g31373 Bradi3g28358 Bradi3g35400 Bradi3g50630 Bradi5g01935 Bradi4g18870 Bradi1g51800 Bradi2g01610 Bradi3g53520 Bradi1g09220 Bradi4g24287 Bradi1g04286 Bradi2g44854 Bradi3g22560 Bradi3g28120 Bradi3g29950 Bradi4g16901 Bradi1g56620 Bradi4g16183 Bradi3g13680 Bradi1g54800 Bradi5g24825
Bradi3g44950 Bradi4g08741 Bradi4g09437 Bradi3g11016 Bradi4g04508 Bradi1g57480 Bradi3g57600 Bradi1g05980 Bradi4g13327 Bradi3g51050 Bradi4g36730 Bradi1g02517 Bradi3g53361 Bradi4g17583 Bradi2g19040 Bradi2g46010 Bradi2g06490 Bradi5g26270 Bradi3g59490 Bradi3g45180 Bradi1g57505 Bradi4g35140 Bradi3g27197 Bradi4g07040 Bradi3g00697
Bradi1g13250 Bradi3g12810 Bradi1g05208 Bradi2g48150 Bradi5g07901 Bradi4g29210 Bradi4g20900 Bradi4g15090 Bradi4g24967 Bradi1g57132 Bradi5g06620 Bradi2g52826 Bradi4g05760 Bradi2g05832 Bradi4g42500 Bradi5g03264 Bradi3g17900 Bradi3g58150 Bradi1g64978 Bradi1g59990 Bradi3g40110 Bradi4g29887 Bradi1g20310 Bradi1g30220 Bradi2g04690
Bradi4g28711 Bradi4g07060 Bradi2g57440 Bradi1g40985 Bradi1g49470 Bradi1g56970 Bradi4g06180 Bradi3g53290 Bradi3g25996 Bradi3g18546 Bradi4g08085 Bradi3g11990 Bradi3g40759 Bradi1g38250 Bradi5g10357 Bradi1g77590 Bradi4g00940 Bradi5g20300 Bradi4g28165 Bradi2g18410 Bradi2g19290 Bradi5g19940 Bradi3g28309 Bradi2g47952 Bradi2g45983
Bradi1g20423 Bradi2g27340 Bradi2g07543 Bradi2g45053 Bradi3g06817 Bradi1g25564 Bradi3g41875 Bradi2g48790 Bradi2g44700 Bradi3g51040 Bradi4g01440 Bradi3g34732 Bradi2g14132 Bradi3g14221 Bradi1g51830 Bradi1g02820 Bradi3g33730 Bradi1g22840 Bradi1g38115 Bradi1g51817 Bradi3g31430 Bradi3g43400 Bradi2g08527 Bradi2g01620 Bradi4g12712
Bradi2g56607 Bradi1g76195 Bradi1g78180 Bradi5g15500 Bradi2g62470 Bradi3g09710 Bradi4g33288 Bradi3g38797 Bradi1g45361 Bradi3g47770 Bradi2g55217 Bradi5g11876 Bradi1g66210 Bradi1g56531 Bradi1g06050 Bradi5g09623 Bradi4g21436 Bradi1g04690 Bradi5g23720 Bradi4g00980 Bradi2g12810 Bradi1g42410 Bradi4g07050 Bradi4g40400 Bradi3g09520
Bradi3g07040 Bradi1g45985 Bradi3g36402 Bradi1g03605 Bradi5g10470 Bradi4g38800 Bradi3g30701 Bradi2g57027 Bradi4g20992 Bradi1g13140 Bradi2g51500 Bradi1g78170 Bradi5g20490 Bradi1g64823 Bradi2g04637 Bradi3g23290 Bradi3g18840 Bradi3g54300 Bradi2g27908 Bradi1g69463 Bradi1g70705 Bradi3g35990 Bradi1g03700 Bradi2g07470 Bradi1g46330
Bradi1g04990 Bradi3g58067 Bradi5g00961 Bradi4g15200 Bradi1g04830 Bradi3g60697 Bradi3g33112

Regulon: Bradi2g15940 targets
